Pentose phosphate pathway in unclassified Lachnospiraceae (metagenomic species pangenome msp_0758)
Subsystem of Gut microbiome atlas model msp_0758, a genome-scale metabolic model of unclassified Lachnospiraceae (metagenomic species pangenome msp_0758). It holds 10 reactions.
The model file names no subsystems; reactions are grouped by the subsystem or pathway that their identifiers have in BiGG, VMH, KEGG or MetaCyc, so a group may be only a fragment of its pathway.

- Ribose 1-phosphate ⇌ ribose-5-phosphate in the cytosol. D-Ribose 1,5-phosphomutase (EC 5.4.2.2, 5.4.2.7), no gene assigned.
- ATP + ribose-5-phosphate → AMP + PRPP in the cytosol. ATP:D-ribose-5-phosphate pyrophosphotransferase (EC 2.7.6.1), no gene assigned.
- ribose-5-phosphate ⇌ D-Ribulose5-phosphate in the cytosol. D-Ribose-5-phosphate ketol-isomerase (EC 5.3.1.6), no gene assigned.
- D-Ribulose5-phosphate ⇌ D-Xylulose5-phosphate in the cytosol. D-Ribulose-5-phosphate 3-epimerase (EC 5.1.3.1), no gene assigned.
- H2O + 6-phospho-D-glucono-1-5-lactone → H+ + 6-Phospho-D-gluconate in the cytosol. 6-Phospho-D-glucono-1,5-lactone lactonohydrolase (EC 3.1.1.31), no gene assigned.
- deoxyribose-1-phosphate ⇌ deoxyribose-5-phosphate in the cytosol. 2-Deoxy-D-ribose 1-phosphate 1,5-phosphomutase (EC 5.4.2.7), no gene assigned.
- deoxyribose-5-phosphate ⇌ Acetaldehyde + Glyceraldehyde3-phosphate in the cytosol. 2-Deoxy-D-ribose-5-phosphate acetaldehyde-lyase (EC 4.1.2.4), no gene assigned.
- Glyceraldehyde3-phosphate + Sedoheptulose7-phosphate → ribose-5-phosphate + D-Xylulose5-phosphate in the cytosol. Sedoheptulose-7-phosphate:D-glyceraldehyde-3-phosphate (EC 2.2.1.1), no gene assigned.
- H2O + D-Glyceraldehyde + Oxidizedferredoxin ⇌ H+ + Glycerate + Reducedferredoxin in the cytosol. glyceraldehyde ferredoxin oxidoreductase (EC 1.2.7.5), no gene assigned.
- ATP + Glycerate → ADP + 2-Phospho-D-glycerate in the cytosol. glycerate kinase (EC 2.7.1.31), no gene assigned.